Organism: Glycine max
Source: MapMan bin assignment (PLAZA 5.0)

Genes assigned to this bin (2):
- LOC100781672 (uncharacterized LOC100781672)
- LOC100808684 (uncharacterized LOC100808684)

MapMan bin: Phytohormone action > jasmonic acid > biosynthesis > oxophytodienoate export protein (JASSY)
Identifier: 11.7.1.5
Parent bin: Phytohormone action > jasmonic acid > biosynthesis
